Shigellosis - Kosakonia cowanii
KEGG pathway kco05131
Organism: Kosakonia cowanii (Prokaryotes > Bacteria > Enterobacteria > Kosakonia)
Projected from a reference pathway through KEGG orthologs, so not all of it need apply to this organism.
Class: Human Diseases > Infectious disease: bacterial

Genes:
  BWI95_04765: flagellin [K02406]
  BWI95_15150: flagellin [K02406]
  BWI95_17980: flagellin [K02406]
  BWI95_19495: flagellin [K02406]
  BWI95_19500: flagellin [K02406]
  BWI95_19505: flagellin [K02406]
  BWI95_19510: flagellin [K02406]
  BWI95_02825: adhesin [K07345]
  BWI95_02840: fimbrial protein [K07345]
